Disease: DeSanto-Shinawi syndrome
Species: Mus musculus
Database: Rat Genome Database disease ontology annotations
Description: A syndrome that is characterized by global developmental delay apparent in infancy or early childhood and associated with characteristic dysmorphic facial features, such as broad forehead, depressed nasal bridge with bulbous nasal tip, and deep-set eyes and that has material basis in heterozygous mutation in the WAC gene on chromosome 10p11 or deletion at chromosome 10p12-p11.
Identifier: DOID:0081126
Synonyms: DESANTO-SHINAWI SYNDROME DUE TO WAC POINT MUTATION; DESSH; developmental delay, behavioral abnormalities, facial dysmorphism, and ocular abnormalities; Facial dysmorphism-developmental delay-behavioral abnormalities syndrome due to 10p11.21p12.31 microdeletion; Facial dysmorphism-developmental delay-behavioral abnormalities syndrome due to WAC point mutation; WAC-RELATED CONDITION
Parent terms: is a autosomal dominant disease; is a syndrome; is a Muscle Hypotonia; is a Developmental Disabilities; is a Eye Abnormalities; is a Craniofacial Abnormalities
Evidence codes: ISO sequence orthology

Genes annotated directly (1):
- Wac (WW domain containing adaptor with coiled-coil): ISO from OMIM; ISO from ClinVar PMID:23033978
